# Protein biosynthesis > organelle machinery > plastidial ribosome > large ribosomal subunit proteome > component psRPL1

Organism: Oryza brachyantha
Source: MapMan bin assignment (PLAZA 5.0)

Genes assigned to this bin (1):
- OB05G22910

Identifier: 17.7.2.1.1
Parent bin: Protein biosynthesis > organelle machinery > plastidial ribosome > large ribosomal subunit proteome
